Sulfur relay system - Bradyrhizobium amphicarpaeae
KEGG pathway brq04122
Organism: Bradyrhizobium amphicarpaeae (Prokaryotes > Bacteria > Alphaproteobacteria > Bradyrhizobium)
Projected from a reference pathway through KEGG orthologs, so not all of it need apply to this organism.
Class: Genetic Information Processing > Folding, sorting and degradation

[Interactions and regulation (reference wiring, genes placed by orthology)]
  nifS/CIT40_14220 [iscS] activates sseA/CIT40_07285 [TST]/CIT40_20670 [TST].
  nifS/CIT40_14220 [iscS] activates CIT40_05825 [tusA].
  moaD binds moeB.
  moaD activates CIT40_04100 [MOCS2B].
  nifS/CIT40_14220 [iscS] activates moeB.

[Genes]
  nifS (CIT40_00925): cysteine desulfurase NifS [K04487; EC 2.8.1.7]
  CIT40_14220: cysteine desulfurase family protein [K04487; EC 2.8.1.7]
  CIT40_07285: sulfurtransferase [K01011; EC 2.8.1.1, 2.8.1.2]
  CIT40_20670: sulfurtransferase [K01011; EC 2.8.1.1, 2.8.1.2]
  sseA (CIT40_25315): 3-mercaptopyruvate sulfurtransferase [K01011; EC 2.8.1.1, 2.8.1.2]
  CIT40_05825: sulfurtransferase TusA family protein [K04085; EC 2.8.1.-]
  mnmA (CIT40_26335): tRNA 2-thiouridine(34) synthase MnmA [K00566; EC 2.8.1.13]
  CIT40_04100: molybdenum cofactor biosynthesis protein MoaE [K03635; EC 2.8.1.12]
  moaA (CIT40_11610): GTP 3',8-cyclase MoaA [K03639; EC 4.1.99.22]
  moaD (CIT40_04105): molybdopterin converting factor subunit 1 [K03636]
  moeB (CIT40_31585): molybdopterin-synthase adenylyltransferase MoeB [K21029; EC 2.7.7.80]
  moaC (CIT40_16510): cyclic pyranopterin monophosphate synthase MoaC [K03637; EC 4.6.1.17]
  moaB (CIT40_07040): molybdenum cofactor biosynthesis protein B [K03638; EC 2.7.7.75]
  thiS (CIT40_25145): sulfur carrier protein ThiS [K03154]
